SLAMF7: predicted functional interactions
Reactome functional interaction network. Organism: Homo sapiens.

SLAMF7 has a predicted functional interaction (classifier score) with CD2 (0.94), CD3D (0.91), CD3E (0.91), CD3G (0.91), CD8A (0.91), CXCR6 (0.90), IL2RG (0.89), INPP5D (0.88), LAX1 (0.91), LCK (0.88), LY9 (0.92), NCR3 (0.88), SH2D1A (0.95), SLAMF1 (0.92), SLAMF6 (0.93), TRAC (0.92), TRAV8-6 (0.88), TRBC1 (0.93), TRBV19 (0.89), TRBV28 (0.88), TRBV5-1 (0.88).